Organism: Methylobacterium planeticum. Proteins placed by automatic annotation (unreviewed entries).

Member: phosphogluconate dehydratase (EC 4.2.1.12). Genes: edd (F6X51_21325, A0A6N6MKX1)
  6-phospho-D-gluconate = 2-dehydro-3-deoxy-6-phospho-D-gluconate + H2O [RHEA:17277]

Pathway: Entner-Doudoroff pathway (carbohydrate metabolism) in Methylobacterium planeticum.
